KBase model GCF_000970325.1: Phenylalanine, tyrosine and tryptophan biosynthesis
Organism: Methanococcoides methylutens MM1
19 reactions and 17 genes.
The model file names no subsystems; reactions are grouped by the subsystem or pathway that their identifiers have in BiGG, VMH, KEGG or MetaCyc, so a group may be only a fragment of its pathway.

1. ATP:shikimate 3-phosphotransferase, EC 2.7.1.71
   ATP + Shikimate ⇌ ADP + H+ + 3-phosphoshikimate  (cytosol)
   Genes: MCMEM_RS05105 or MCMEM_RS06760

2. Phosphoenolpyruvate:3-phosphoshikimate 5-O-(1-carboxyvinyl)-transferase, EC 2.5.1.19
   Phosphoenolpyruvate + 3-phosphoshikimate ⇌ Phosphate + 5-O--1-Carboxyvinyl-3-phosphoshikimate  (cytosol)
   Genes: aroA

3. 5-O-(1-Carboxyvinyl)-3-phosphoshikimate phosphate-lyase (chorismate-forming), EC 4.2.3.5
   5-O--1-Carboxyvinyl-3-phosphoshikimate → Phosphate + Chorismate  (cytosol)
   Genes: aroC

4. Chorismate pyruvate-lyase (amino-accepting), EC 4.1.3.27
   L-Glutamine + Chorismate → Pyruvate + L-Glutamate + H+ + Anthranilate  (cytosol)
   Genes: trpE and MCMEM_RS02745

5. N-(5-Phospho-D-ribosyl)anthranilate:pyrophosphate phosphoribosyl-transferase, EC 2.4.2.18
   Anthranilate + PRPP → PPi + H+ + N-5-phosphoribosyl-anthranilate  (cytosol)
   Genes: trpD

6. N-(5-Phospho-beta-D-ribosyl)anthranilate ketol-isomerase, EC 5.3.1.24
   N-5-phosphoribosyl-anthranilate ⇌ 1-(2-carboxyphenylamino)-1-deoxyribulose 5-phosphate  (cytosol)
   Genes: MCMEM_RS02735

7. 1-(2-Carboxyphenylamino)-1-deoxy-D-ribulose-5-phosphate carboxy-lyase(cyclizing), EC 4.1.1.48
   H+ + 1-(2-carboxyphenylamino)-1-deoxyribulose 5-phosphate → H2O + CO2 + Indoleglycerol phosphate  (cytosol)
   Genes: MCMEM_RS03785

8. (1S,2R)-1-C-(indol-3-yl)glycerol 3-phosphate D-glyceraldehyde-3-phosphate-lyase, EC 4.1.2.8, 4.2.1.20
   Indoleglycerol phosphate ⇌ Glyceraldehyde3-phosphate + indol  (cytosol)
   Genes: trpA and trpB

9. L-serine hydro-lyase (adding indole; L-tryptophan-forming), EC 4.2.1.122, 4.2.1.20
   L-Serine + indol → H2O + L-Tryptophan  (cytosol)
   Genes: trpA and trpB

10. chorismate pyruvate-lyase (amino-accepting; anthranilate-forming), EC 4.1.3.27
   NH3 + Chorismate → H2O + Pyruvate + H+ + Anthranilate  (cytosol)
   Genes: trpE and MCMEM_RS02745

11. Chorismate pyruvatemutase, EC 5.4.99.5
   Chorismate → Prephenate  (cytosol)

12. Prephenate:NAD+ oxidoreductase(decarboxylating), EC 1.3.1.12
   NAD + Prephenate → NADH + CO2 + p-hydroxyphenylpyruvate  (cytosol)
   Genes: MCMEM_RS01190

13. Prephenate:NADP+ oxidoreductase(decarboxylating), EC 1.3.1.13
   NADP + Prephenate → NADPH + CO2 + p-hydroxyphenylpyruvate  (cytosol)
   Genes: MCMEM_RS01190

14. prephenate hydro-lyase (decarboxylating; phenylpyruvate-forming), EC 4.2.1.51, 4.2.1.91
   H+ + Prephenate → H2O + CO2 + Phenylpyruvate  (cytosol)
   Genes: pheA

15. L-arogenate:2-oxoglutarate aminotransferase, EC 2.6.1.57, 2.6.1.78
   Oxaloacetate + Pretyrosine ⇌ L-Aspartate + Prephenate  (cytosol)
   Genes: MCMEM_RS04860

16. Shikimate:NADP+ 3-oxidoreductase, EC 1.1.1.25, 1.1.1.282
   NADP + Shikimate ⇌ NADPH + H+ + 3-Dehydroshikimate  (cytosol)
   Genes: MCMEM_RS01195

17. Phosphoenolpyruvate:D-erythrose-4-phosphate C-(1-carboxyvinyl)transferase (phosphate hydrolysing, 2-carboxy-2-oxoethyl-forming), EC 2.5.1.54, 4.1.2.15
   H2O + Phosphoenolpyruvate + D-Erythrose4-phosphate → Phosphate + DAHP  (cytosol)

18. 2-Dehydro-3-deoxy-D-arabino-heptonate 7-phosphate phosphate-lyase (cyclyzing), EC 4.2.3.4
   DAHP → Phosphate + 5-Dehydroquinate  (cytosol)
   Genes: MCMEM_RS01205

19. 3-Dehydroquinate hydro-lyase, EC 4.2.1.10
   5-Dehydroquinate → H2O + 3-Dehydroshikimate  (cytosol)
   Genes: aroD